# Taurine and hypotaurine metabolism - Pantoea jilinensis
KEGG pathway pji00430
Organism: Pantoea jilinensis (Prokaryotes > Bacteria > Enterobacteria > Pantoea)
Projected from a reference pathway through KEGG orthologs, so not all of it need apply to this organism.
Only part of this genome's gene assignments is listed here.
Class: Metabolism > Metabolism of other amino acids

Phosphate acetyltransferase-acetate kinase pathway, acetyl-CoA => acetate (module M00579, complete in this genome):
1. Acetyl-CoA <=> Acetyl phosphate. Acetyl-CoA + Orthophosphate <=> CoA + Acetyl phosphate (R00230, EC 2.3.1.8). Catalysed by phosphate acetyltransferase: pta (KTJ90_05910).
2. Acetyl phosphate <=> Acetate. ATP + Acetate <=> ADP + Acetyl phosphate (R00315, EC 2.7.2.1). Catalysed by acetate kinase: ackA (KTJ90_05915).

Further reactions:
- Taurine => 5-L-Glutamyl-taurine. (5-L-Glutamyl)-peptide + Taurine <=> Peptide + 5-L-Glutamyl-taurine (R01687, EC 2.3.2.2). Catalysed by gamma-glutamyltranspeptidase / glutathione hydrolase: ggt (KTJ90_01575), KTJ90_18585.
- Taurine => Aminoacetaldehyde + Sulfite. Taurine + 2-Oxoglutarate + Oxygen <=> Sulfite + Aminoacetaldehyde + Succinate + CO2 (R05320, EC 1.14.11.17). Catalysed by taurine dioxygenase: tauD (KTJ90_01970).

Modules complete in this genome:
- Phosphate acetyltransferase-acetate kinase pathway, acetyl-CoA => acetate (M00579)
